L-lysine biosynthesis via DAP pathway in Anaeromicrobium sediminis

Class: Amino-acid biosynthesis. Proteins placed by automatic annotation (unreviewed entries).

Sub-pathway: (S)-tetrahydrodipicolinate from L-aspartate
Step 1 of 4: aspartate kinase (EC 2.7.2.4). Genes: CCE28_21200 (A0A267M9B2), CCE28_18505 (A0A267MDH8), CCE28_01955 (A0A267MNN8)
  L-aspartate + ATP = 4-phospho-L-aspartate + ADP [RHEA:23776]
Step 2 of 4: aspartate-semialdehyde dehydrogenase (EC 1.2.1.11). Genes: asd (CCE28_09585, A0A267MKK8)
  L-aspartate 4-semialdehyde + phosphate + NADP(+) = 4-phospho-L-aspartate + NADPH + H(+) [RHEA:24284]
Step 3 of 4: 4-hydroxy-tetrahydrodipicolinate synthase (EC 4.3.3.7). Genes: dapA (CCE28_09590, A0A267MIR5)
  L-aspartate 4-semialdehyde + pyruvate = (2S,4S)-4-hydroxy-2,3,4,5-tetrahydrodipicolinate + H2O + H(+) [RHEA:34171]
Step 4 of 4: 4-hydroxy-tetrahydrodipicolinate reductase (EC 1.17.1.8). Genes: dapB (CCE28_09595, A0A267ML05)
  (S)-2,3,4,5-tetrahydrodipicolinate + NAD(+) + H2O = (2S,4S)-4-hydroxy-2,3,4,5-tetrahydrodipicolinate + NADH + H(+) [RHEA:35323]
  (S)-2,3,4,5-tetrahydrodipicolinate + NADP(+) + H2O = (2S,4S)-4-hydroxy-2,3,4,5-tetrahydrodipicolinate + NADPH + H(+) [RHEA:35331]

Sub-pathway: LL-2,6-diaminopimelate from (S)-tetrahydrodipicolinate (acetylase route)
Step 1 of 3: tetrahydrodipicolinate N-acetyltransferase (EC 2.3.1.89). Genes: dapD (CCE28_09600, A0A267MIQ5)
  (S)-2,3,4,5-tetrahydrodipicolinate + acetyl-CoA + H2O = L-2-acetamido-6-oxoheptanedioate + CoA [RHEA:13085]

Sub-pathway: DL-2,6-diaminopimelate from LL-2,6-diaminopimelate
Step 1 of 1: diaminopimelate epimerase (EC 5.1.1.7). Genes: dapF (CCE28_09680, A0A267MJ49), dapF (CCE28_05565, A0A267ML81)
  (2S,6S)-2,6-diaminopimelate = meso-2,6-diaminopimelate [RHEA:15393]

Sub-pathway: L-lysine from DL-2,6-diaminopimelate
Step 1 of 1: diaminopimelate decarboxylase (EC 4.1.1.20). Genes: lysA (CCE28_09685, A0A267MKZ6)
  meso-2,6-diaminopimelate + H(+) = L-lysine + CO2 [RHEA:15101]
